Chlorocyclohexane and chlorobenzene degradation in Pandoraea pulmonicola
Subsystem of 93221.13 (emmamglass/ProbioticsAndWomensHealth), a genome-scale metabolic model of Pandoraea pulmonicola. It holds 15 reactions and 16 genes.
The model file names no subsystems; reactions are grouped by the subsystem or pathway that their identifiers have in BiGG, VMH, KEGG or MetaCyc, so a group may be only a fragment of its pathway.
Gene identifiers with a prefix, such as hyh:D3Y59_13335, appear to be sequence matches in KEGG and can belong to other species.

1. 1,3,4,6-Tetrachloro-1,4-cyclohexadiene chlorohydrolase (rxn20040_c), EC 3.8.1.5
   1,3,4,6-Tetrachloro-1,4-cyclohexadiene + H2O <=> H+ + Cl- + 2,4,5-Trichloro-2,5-cyclohexadiene-1-ol  (cytosol)
   Genes: hyh:D3Y59_13335 or dia:Dtpsy_1592

2. LINB2-RXN (rxn20041_c), EC 3.8.1.5
   2,4,5-Trichloro-2,5-cyclohexadiene-1-ol + H2O <=> 2,5-Dichloro-2,5-cyclohexadiene-1,4-diol + H+ + Cl-  (cytosol)
   Genes: hyh:D3Y59_13335 or dia:Dtpsy_1592

3. beta-hexachlorocyclohexane halidohydrolase (rxn07484_c), EC 3.8.1.5
   beta-BHC + H2O <=> beta-2,3,4,5,6-Pentachlorocyclohexanol + H+ + Cl-  (cytosol)
   Genes: hyh:D3Y59_13335 or dia:Dtpsy_1592

4. beta-2,3,4,5,6-Pentachlorocyclohexanol halidohydrolase (rxn07485_c), EC 3.8.1.5
   H2O + beta-2,3,4,5,6-Pentachlorocyclohexanol <=> beta-2,3,5,6-Tetrachloro-1,4-cyclohexanediol + H+ + Cl-  (cytosol)
   Genes: hyh:D3Y59_13335 or dia:Dtpsy_1592

5. Chloroacetic acid halidohydrolase (rxn03599_c), EC 3.8.1.2, 3.8.1.3
   H2O + Chloroacetic acid <=> H+ + Cl- + Glycolate  (cytosol)
   Genes: ppul:RO07_21570 or bcj:BCAS0570 or ppul:RO07_19675

6. 4-carboxymethylenebut-2-en-4-olide lactonohydrolase (rxn38509_c), EC 3.1.1.45
   trans-4-Carboxymethylenebut-2-en-4-olide + H2O <=> Maleylacetate + H+  (cytosol)
   Genes: rta:Rta_03090 or sur:STAUR_0651 or ppul:RO07_24570 or llu:AKJ09_01258 or ppul:RO07_06955 or ppul:RO07_07590

7. 4-Carboxymethylenebut-2-en-4-olide lactonohydrolase (rxn38059_c), EC 3.1.1.45
   4-Carboxymethylenebut-2-en-4-olide + H2O <=> H+ + Maleylacetate  (cytosol)
   Genes: rta:Rta_03090 or sur:STAUR_0651 or ppul:RO07_24570 or llu:AKJ09_01258 or ppul:RO07_06955 or ppul:RO07_07590

8. 4-carboxymethylenebut-2-en-4-olide lactonohydrolase (rxn04650_c), EC 3.1.1.45
   2,5-Dichloro-carboxymethylenebut-2-en-4-olide + H2O => 2,5-Dichloro-4-oxohex-2-enedioate + H+  (cytosol)
   Genes: rta:Rta_03090 or sur:STAUR_0651 or ppul:RO07_24570 or llu:AKJ09_01258 or ppul:RO07_06955 or ppul:RO07_07590

9. 2,3,5-trichlorodienelactone lactonohydrolase (rxn15998_c), EC 3.1.1.45
   2,3,5-Trichlorodienelactone + H2O => 2,3,5-Trichloromaleylacetate + H+  (cytosol)
   Genes: rta:Rta_03090 or sur:STAUR_0651 or ppul:RO07_24570 or llu:AKJ09_01258 or ppul:RO07_06955 or ppul:RO07_07590

10. Protoanemonin lactonohydrolase (rxn03800_c), EC 3.1.1.45
   Protoanemonin + H2O <=> cis-Acetylacrylate + H+  (cytosol)
   Genes: rta:Rta_03090 or sur:STAUR_0651 or ppul:RO07_24570 or llu:AKJ09_01258 or ppul:RO07_06955 or ppul:RO07_07590

11. rxn06912 (rxn06912_c), EC 1.14.11.-
   2,4-D + O2 + 2-Oxoglutarate => CO2 + Succinate + Glyoxalate + 2,4-Dichlorophenol  (cytosol)
   Genes: ppul:RO07_01115

12. 2,4-dichlorophenol,NADPH:oxygen oxidoreductase(6-hydroxylating) (rxn02807_c), EC 1.14.13.20
   2,4-Dichlorophenol + NADPH + O2 + H+ => 3,5-Dichlorocatechol + H2O + NADP  (cytosol)
   Genes: ppul:RO07_24965

13. rxn03786 (rxn03786_c), EC 1.14.11.-
   2 4-CPA + O2 => 2 Glyoxalate + 2 p-Chlorophenol  (cytosol)
   Genes: ppul:RO07_01115

14. 4-Chlorophenol,Nadph:Oxygen Oxidoreductase (6-Hydroxylating) (rxn03741_c), EC 1.14.13.-, 1.14.13.20, 1.14.13.7
   p-Chlorophenol + NADPH + O2 + H+ => H2O + NADP + 4-Chlorocatechol  (cytosol)
   Genes: ppul:RO07_24965

15. rxn03706 (rxn03706_c), EC 1.13.11.2
   4-Chlorocatechol + O2 => 5-Chloro-2-hydroxymuconic semialdehyde + H+  (cytosol)
   Genes: llf:BCR17_08435 or fam:OYT1_ch0909 or boi:BLM15_17115